(S)-allantoin degradation in Austrofundulus limnaeus

Class: Nitrogen metabolism. Proteins placed by automatic annotation (unreviewed entries).

Sub-pathway: allantoate from (S)-allantoin
Step 1 of 1: allantoinase (EC 3.5.2.5). Genes: zgc:103559 (A0A2I4BFI7)
  (S)-allantoin + H2O = allantoate + H(+) [RHEA:17029]
